L-arginine degradation via AST pathway in Marinomonas alcarazii

Class: Amino-acid degradation. Proteins placed by automatic annotation (unreviewed entries).

Sub-pathway: L-glutamate and succinate from L-arginine
Step 2 of 5: N-succinylarginine dihydrolase (EC 3.5.3.23). Genes: astB (DFP75_1092, A0A318UTF3)
  N(2)-succinyl-L-arginine + 2 H2O + 2 H(+) = N(2)-succinyl-L-ornithine + 2 NH4(+) + CO2 [RHEA:19533]
Step 4 of 5: succinylglutamate-semialdehyde dehydrogenase (EC 1.2.1.71). Genes: astD (DFP75_1093, A0A318URV7)
  N-succinyl-L-glutamate 5-semialdehyde + NAD(+) + H2O = N-succinyl-L-glutamate + NADH + 2 H(+) [RHEA:10812]
Step 5 of 5: succinylglutamate desuccinylase (EC 3.5.1.96). Genes: astE (DFP75_11252, A0A318URI8)
  N-succinyl-L-glutamate + H2O = L-glutamate + succinate [RHEA:15169]
